# RNA biosynthesis > transcriptional regulation > transcriptional co-activator (P15)

Organism: Chenopodium quinoa
Source: MapMan bin assignment (MapMan store resource 546)

Genes assigned to this bin (5):
aur62010864-ra, aur62019863-ra, aur62006860-ra, aur62023450-ra, aur62000517-ra

Identifier: 15.5.53
Parent bin: RNA biosynthesis > transcriptional regulation
